A KEGG organism pathway
Organism: Methylosinus trichosporium (Prokaryotes > Bacteria > Alphaproteobacteria > Methylosinus)
Genes are placed on KEGG's reference pathway by orthology. The organism may not use every step.

## Reaction sequence 1
1. Acetyl-[acyl-carrier protein] + Malonyl-[acyl-carrier protein] => Acetoacetyl-[acp]. Acetyl-[acyl-carrier protein] + Malonyl-[acyl-carrier protein] <=> Acetoacetyl-[acp] + CO2 + Acyl-carrier protein (R04355, EC 2.3.1.179, 2.3.1.41). Catalysed by 3-oxoacyl-[acyl-carrier-protein] synthase I: CQW49_09315; 3-oxoacyl-[acyl-carrier-protein] synthase II: fabF (CQW49_17690), CQW49_23780.
2. Acetoacetyl-[acp] <=> (3R)-3-Hydroxybutanoyl-[acyl-carrier protein]. (3R)-3-Hydroxybutanoyl-[acyl-carrier protein] + NADP+ <=> Acetoacetyl-[acp] + NADPH + H+ (R04533, EC 1.1.1.100). Catalysed by 3-oxoacyl-[acyl-carrier protein] reductase: CQW49_04145, CQW49_17680.
3. (3R)-3-Hydroxybutanoyl-[acyl-carrier protein] <=> But-2-enoyl-[acyl-carrier protein]. (3R)-3-Hydroxybutanoyl-[acyl-carrier protein] <=> But-2-enoyl-[acyl-carrier protein] + H2O (R04428, EC 4.2.1.59). Catalysed by 3-hydroxyacyl-[acyl-carrier protein] dehydratase / trans-2-decenoyl-[acyl-carrier protein] isomerase: CQW49_09310; 3-hydroxyacyl-[acyl-carrier-protein] dehydratase: fabZ (CQW49_00475).
4. But-2-enoyl-[acyl-carrier protein] <=> Butyryl-[acp]. Butyryl-[acp] + NAD+ <=> But-2-enoyl-[acyl-carrier protein] + NADH + H+ (R04429, EC 1.3.1.9). Catalysed by enoyl-[acyl-carrier protein] reductase I: CQW49_09320, CQW49_16835; enoyl-[acyl-carrier protein] reductase II: CQW49_21890. Alternatively: Butyryl-[acp] + NADP+ <=> But-2-enoyl-[acyl-carrier protein] + NADPH + H+ (R04430, EC 1.3.1.10). Catalysed by enoyl-[acyl-carrier protein] reductase I: CQW49_09320, CQW49_16835.
5. Butyryl-[acp] + Malonyl-[acyl-carrier protein] => 3-Oxohexanoyl-[acp]. Butyryl-[acp] + Malonyl-[acyl-carrier protein] <=> 3-Oxohexanoyl-[acp] + CO2 + Acyl-carrier protein (R04952, EC 2.3.1.179, 2.3.1.41). Catalysed by 3-oxoacyl-[acyl-carrier-protein] synthase I: CQW49_09315; 3-oxoacyl-[acyl-carrier-protein] synthase II: fabF, CQW49_23780.
6. 3-Oxohexanoyl-[acp] <=> (3R)-3-Hydroxyhexanoyl-[acyl-carrier protein]. (3R)-3-Hydroxyhexanoyl-[acyl-carrier protein] + NADP+ <=> 3-Oxohexanoyl-[acp] + NADPH + H+ (R04953, EC 1.1.1.100). Catalysed by 3-oxoacyl-[acyl-carrier protein] reductase: CQW49_04145, CQW49_17680.
7. (3R)-3-Hydroxyhexanoyl-[acyl-carrier protein] <=> trans-Hex-2-enoyl-[acp]. (3R)-3-Hydroxyhexanoyl-[acyl-carrier protein] <=> trans-Hex-2-enoyl-[acp] + H2O (R04954, EC 4.2.1.59). Catalysed by 3-hydroxyacyl-[acyl-carrier protein] dehydratase / trans-2-decenoyl-[acyl-carrier protein] isomerase: CQW49_09310; 3-hydroxyacyl-[acyl-carrier-protein] dehydratase: fabZ.
8. trans-Hex-2-enoyl-[acp] <=> Hexanoyl-[acp]. Hexanoyl-[acp] + NAD+ <=> trans-Hex-2-enoyl-[acp] + NADH + H+ (R04955, EC 1.3.1.9). Catalysed by enoyl-[acyl-carrier protein] reductase I: CQW49_09320, CQW49_16835; enoyl-[acyl-carrier protein] reductase II: CQW49_21890. Alternatively: Hexanoyl-[acp] + NADP+ <=> trans-Hex-2-enoyl-[acp] + NADPH + H+ (R04956, EC 1.3.1.10). Catalysed by enoyl-[acyl-carrier protein] reductase I: CQW49_09320, CQW49_16835.
9. Hexanoyl-[acp] + Malonyl-[acyl-carrier protein] => 3-Oxooctanoyl-[acp]. Hexanoyl-[acp] + Malonyl-[acyl-carrier protein] <=> 3-Oxooctanoyl-[acp] + CO2 + Acyl-carrier protein (R04957, EC 2.3.1.179, 2.3.1.41). Catalysed by 3-oxoacyl-[acyl-carrier-protein] synthase I: CQW49_09315; 3-oxoacyl-[acyl-carrier-protein] synthase II: fabF, CQW49_23780.
10. 3-Oxooctanoyl-[acp] <=> (3R)-3-Hydroxyoctanoyl-[acyl-carrier protein]. (3R)-3-Hydroxyoctanoyl-[acyl-carrier protein] + NADP+ <=> 3-Oxooctanoyl-[acp] + NADPH + H+ (R04536, EC 1.1.1.100). Catalysed by 3-oxoacyl-[acyl-carrier protein] reductase: CQW49_04145, CQW49_17680.
11. (3R)-3-Hydroxyoctanoyl-[acyl-carrier protein] <=> trans-Oct-2-enoyl-[acp]. (3R)-3-Hydroxyoctanoyl-[acyl-carrier protein] <=> trans-Oct-2-enoyl-[acp] + H2O (R04537, EC 4.2.1.59). Catalysed by 3-hydroxyacyl-[acyl-carrier protein] dehydratase / trans-2-decenoyl-[acyl-carrier protein] isomerase: CQW49_09310; 3-hydroxyacyl-[acyl-carrier-protein] dehydratase: fabZ.
12. trans-Oct-2-enoyl-[acp] <=> Octanoyl-[acp]. Octanoyl-[acp] + NAD+ <=> trans-Oct-2-enoyl-[acp] + NADH + H+ (R04958, EC 1.3.1.9). Catalysed by enoyl-[acyl-carrier protein] reductase I: CQW49_09320, CQW49_16835; enoyl-[acyl-carrier protein] reductase II: CQW49_21890. Alternatively: Octanoyl-[acp] + NADP+ <=> trans-Oct-2-enoyl-[acp] + NADPH + H+ (R04959, EC 1.3.1.10). Catalysed by enoyl-[acyl-carrier protein] reductase I: CQW49_09320, CQW49_16835.
13. Octanoyl-[acp] + Malonyl-[acyl-carrier protein] => 3-Oxodecanoyl-[acp]. Octanoyl-[acp] + Malonyl-[acyl-carrier protein] <=> 3-Oxodecanoyl-[acp] + CO2 + Acyl-carrier protein (R04960, EC 2.3.1.179, 2.3.1.41). Catalysed by 3-oxoacyl-[acyl-carrier-protein] synthase I: CQW49_09315; 3-oxoacyl-[acyl-carrier-protein] synthase II: fabF, CQW49_23780.
14. 3-Oxodecanoyl-[acp] <=> (3R)-3-Hydroxydecanoyl-[acyl-carrier protein]. (3R)-3-Hydroxydecanoyl-[acyl-carrier protein] + NADP+ <=> 3-Oxodecanoyl-[acp] + NADPH (R04534, EC 1.1.1.100). Catalysed by 3-oxoacyl-[acyl-carrier protein] reductase: CQW49_04145, CQW49_17680.
15. (3R)-3-Hydroxydecanoyl-[acyl-carrier protein] <=> trans-Dec-2-enoyl-[acp]. (3R)-3-Hydroxydecanoyl-[acyl-carrier protein] <=> trans-Dec-2-enoyl-[acp] + H2O (R04535, EC 4.2.1.59). Catalysed by 3-hydroxyacyl-[acyl-carrier protein] dehydratase / trans-2-decenoyl-[acyl-carrier protein] isomerase: CQW49_09310; 3-hydroxyacyl-[acyl-carrier-protein] dehydratase: fabZ.
16. trans-Dec-2-enoyl-[acp] <=> Decanoyl-[acp]. Decanoyl-[acp] + NAD+ <=> trans-Dec-2-enoyl-[acp] + NADH + H+ (R04961, EC 1.3.1.9). Catalysed by enoyl-[acyl-carrier protein] reductase I: CQW49_09320, CQW49_16835; enoyl-[acyl-carrier protein] reductase II: CQW49_21890. Alternatively: Decanoyl-[acp] + NADP+ <=> trans-Dec-2-enoyl-[acp] + NADPH + H+ (R04962, EC 1.3.1.10). Catalysed by enoyl-[acyl-carrier protein] reductase I: CQW49_09320, CQW49_16835.
17. Decanoyl-[acp] + Malonyl-[acyl-carrier protein] => 3-Oxododecanoyl-[acp]. Decanoyl-[acp] + Malonyl-[acyl-carrier protein] <=> 3-Oxododecanoyl-[acp] + CO2 + Acyl-carrier protein (R04963, EC 2.3.1.179, 2.3.1.41). Catalysed by 3-oxoacyl-[acyl-carrier-protein] synthase I: CQW49_09315; 3-oxoacyl-[acyl-carrier-protein] synthase II: fabF, CQW49_23780.
18. 3-Oxododecanoyl-[acp] <=> (3R)-3-Hydroxydodecanoyl-[acyl-carrier protein]. (3R)-3-Hydroxydodecanoyl-[acyl-carrier protein] + NADP+ <=> 3-Oxododecanoyl-[acp] + NADPH + H+ (R04964, EC 1.1.1.100). Catalysed by 3-oxoacyl-[acyl-carrier protein] reductase: CQW49_04145, CQW49_17680.
19. (3R)-3-Hydroxydodecanoyl-[acyl-carrier protein] <=> trans-Dodec-2-enoyl-[acp]. (3R)-3-Hydroxydodecanoyl-[acyl-carrier protein] <=> trans-Dodec-2-enoyl-[acp] + H2O (R04965, EC 4.2.1.59). Catalysed by 3-hydroxyacyl-[acyl-carrier protein] dehydratase / trans-2-decenoyl-[acyl-carrier protein] isomerase: CQW49_09310; 3-hydroxyacyl-[acyl-carrier-protein] dehydratase: fabZ.
20. trans-Dodec-2-enoyl-[acp] <=> Dodecanoyl-[acyl-carrier protein]. Dodecanoyl-[acyl-carrier protein] + NAD+ <=> trans-Dodec-2-enoyl-[acp] + NADH + H+ (R04724, EC 1.3.1.9). Catalysed by enoyl-[acyl-carrier protein] reductase I: CQW49_09320, CQW49_16835; enoyl-[acyl-carrier protein] reductase II: CQW49_21890. Alternatively: Dodecanoyl-[acyl-carrier protein] + NADP+ <=> trans-Dodec-2-enoyl-[acp] + NADPH + H+ (R04725, EC 1.3.1.10). Catalysed by enoyl-[acyl-carrier protein] reductase I: CQW49_09320, CQW49_16835.
21. Dodecanoyl-[acyl-carrier protein] + Malonyl-[acyl-carrier protein] => 3-Oxotetradecanoyl-[acp]. Dodecanoyl-[acyl-carrier protein] + Malonyl-[acyl-carrier protein] <=> 3-Oxotetradecanoyl-[acp] + CO2 + Acyl-carrier protein (R04726, EC 2.3.1.179, 2.3.1.41). Catalysed by 3-oxoacyl-[acyl-carrier-protein] synthase I: CQW49_09315; 3-oxoacyl-[acyl-carrier-protein] synthase II: fabF, CQW49_23780.
22. 3-Oxotetradecanoyl-[acp] <=> (3R)-3-Hydroxytetradecanoyl-[acyl-carrier protein]. (3R)-3-Hydroxytetradecanoyl-[acyl-carrier protein] + NADP+ <=> 3-Oxotetradecanoyl-[acp] + NADPH + H+ (R04566, EC 1.1.1.100). Catalysed by 3-oxoacyl-[acyl-carrier protein] reductase: CQW49_04145, CQW49_17680.
23. (3R)-3-Hydroxytetradecanoyl-[acyl-carrier protein] <=> trans-Tetradec-2-enoyl-[acp]. (3R)-3-Hydroxytetradecanoyl-[acyl-carrier protein] <=> trans-Tetradec-2-enoyl-[acp] + H2O (R04568, EC 4.2.1.59). Catalysed by 3-hydroxyacyl-[acyl-carrier protein] dehydratase / trans-2-decenoyl-[acyl-carrier protein] isomerase: CQW49_09310; 3-hydroxyacyl-[acyl-carrier-protein] dehydratase: fabZ.
24. trans-Tetradec-2-enoyl-[acp] <=> Tetradecanoyl-[acp]. Tetradecanoyl-[acp] + NAD+ <=> trans-Tetradec-2-enoyl-[acp] + NADH + H+ (R04966, EC 1.3.1.9). Catalysed by enoyl-[acyl-carrier protein] reductase I: CQW49_09320, CQW49_16835; enoyl-[acyl-carrier protein] reductase II: CQW49_21890. Alternatively: Tetradecanoyl-[acp] + NADP+ <=> trans-Tetradec-2-enoyl-[acp] + NADPH + H+ (R04967, EC 1.3.1.10). Catalysed by enoyl-[acyl-carrier protein] reductase I: CQW49_09320, CQW49_16835.
25. Tetradecanoyl-[acp] + Malonyl-[acyl-carrier protein] => 3-Oxohexadecanoyl-[acp]. Tetradecanoyl-[acp] + Malonyl-[acyl-carrier protein] <=> 3-Oxohexadecanoyl-[acp] + CO2 + Acyl-carrier protein (R04968, EC 2.3.1.179, 2.3.1.41). Catalysed by 3-oxoacyl-[acyl-carrier-protein] synthase I: CQW49_09315; 3-oxoacyl-[acyl-carrier-protein] synthase II: fabF, CQW49_23780.
26. 3-Oxohexadecanoyl-[acp] <=> (3R)-3-Hydroxypalmitoyl-[acyl-carrier protein]. (3R)-3-Hydroxypalmitoyl-[acyl-carrier protein] + NADP+ <=> 3-Oxohexadecanoyl-[acp] + NADPH + H+ (R04543, EC 1.1.1.100). Catalysed by 3-oxoacyl-[acyl-carrier protein] reductase: CQW49_04145, CQW49_17680.
27. (3R)-3-Hydroxypalmitoyl-[acyl-carrier protein] <=> trans-Hexadec-2-enoyl-[acp]. (3R)-3-Hydroxypalmitoyl-[acyl-carrier protein] <=> trans-Hexadec-2-enoyl-[acp] + H2O (R04544, EC 4.2.1.59). Catalysed by 3-hydroxyacyl-[acyl-carrier protein] dehydratase / trans-2-decenoyl-[acyl-carrier protein] isomerase: CQW49_09310; 3-hydroxyacyl-[acyl-carrier-protein] dehydratase: fabZ.
28. trans-Hexadec-2-enoyl-[acp] <=> Hexadecanoyl-[acp]. Hexadecanoyl-[acp] + NAD+ <=> trans-Hexadec-2-enoyl-[acp] + NADH + H+ (R04969, EC 1.3.1.9). Catalysed by enoyl-[acyl-carrier protein] reductase I: CQW49_09320, CQW49_16835; enoyl-[acyl-carrier protein] reductase II: CQW49_21890. Alternatively: Hexadecanoyl-[acp] + NADP+ <=> trans-Hexadec-2-enoyl-[acp] + NADPH + H+ (R04970, EC 1.3.1.10). Catalysed by enoyl-[acyl-carrier protein] reductase I: CQW49_09320, CQW49_16835.

## Reaction sequence 2 (genes listed for only part of it)
1. Acetyl-CoA <=> Malonyl-CoA. ATP + Acetyl-CoA + HCO3- <=> ADP + Orthophosphate + Malonyl-CoA (R00742, EC 6.4.1.2). Catalysed by acetyl-CoA carboxylase, biotin carboxylase subunit: accC (CQW49_05015); acetyl-CoA carboxylase carboxyl transferase subunit alpha: CQW49_04275; acetyl-CoA carboxylase carboxyl transferase subunit beta: CQW49_15425; acetyl-CoA carboxylase biotin carboxyl carrier protein: accB (CQW49_05020).
2. Malonyl-CoA => Malonyl-[acyl-carrier protein]. Malonyl-CoA + Acyl-carrier protein <=> CoA + Malonyl-[acyl-carrier protein] (R01626, EC 2.3.1.39). Catalysed by [acyl-carrier-protein] S-malonyltransferase: fabD (CQW49_17670).
3. From the substrate of step 1: Acetyl-CoA => Acetyl-[acyl-carrier protein]. Reaction R01624. No gene is listed for this step.
4. Acetyl-[acyl-carrier protein] + Malonyl-[acyl-carrier protein] => Acetoacetyl-[acp]. Reaction R04355 (CQW49_09315, fabF, CQW49_23780), as in step 1 of reaction sequence 1.
Alternative to steps 3-4: Acetyl-CoA + Malonyl-[acyl-carrier protein] => Acetoacetyl-[acp]. Acetyl-CoA + Malonyl-[acyl-carrier protein] <=> Acetoacetyl-[acp] + CoA + CO2 (R10707, EC 2.3.1.180). Catalysed by 3-oxoacyl-[acyl-carrier-protein] synthase III: CQW49_23740, CQW49_15715, CQW49_03730.

## Further reactions
Hexadecanoic acid => Palmitoyl-CoA. ATP + Hexadecanoic acid + CoA <=> AMP + Palmitoyl-CoA + Diphosphate (R01280, EC 6.2.1.3). Catalysed by long-chain-fatty-acid---CoA ligase: CQW49_01835.
Acyl-[acyl-carrier protein] + Malonyl-[acyl-carrier protein] => 3-Oxoacyl-[acyl-carrier protein]. Acyl-[acyl-carrier protein] + Malonyl-[acyl-carrier protein] <=> 3-Oxoacyl-[acyl-carrier protein] + CO2 + Acyl-carrier protein (R02768, EC 2.3.1.179, 2.3.1.41). Catalysed by 3-oxoacyl-[acyl-carrier-protein] synthase I: CQW49_09315; 3-oxoacyl-[acyl-carrier-protein] synthase II: fabF, CQW49_23780.
3-Oxoacyl-[acyl-carrier protein] <=> (3R)-3-Hydroxyacyl-[acyl-carrier protein]. (3R)-3-Hydroxyacyl-[acyl-carrier protein] + NADP+ <=> 3-Oxoacyl-[acyl-carrier protein] + NADPH + H+ (R02767, EC 1.1.1.100). Catalysed by 3-oxoacyl-[acyl-carrier protein] reductase: CQW49_04145, CQW49_17680.
(3R)-3-Hydroxyacyl-[acyl-carrier protein] <=> trans-2,3-Dehydroacyl-[acyl-carrier protein]. (3R)-3-Hydroxyacyl-[acyl-carrier protein] <=> trans-2,3-Dehydroacyl-[acyl-carrier protein] + H2O (R10208, EC 4.2.1.59). Catalysed by 3-hydroxyacyl-[acyl-carrier protein] dehydratase / trans-2-decenoyl-[acyl-carrier protein] isomerase: CQW49_09310; 3-hydroxyacyl-[acyl-carrier-protein] dehydratase: fabZ.
trans-2,3-Dehydroacyl-[acyl-carrier protein] <=> Acyl-[acyl-carrier protein]. Acyl-[acyl-carrier protein] + NAD+ <=> trans-2,3-Dehydroacyl-[acyl-carrier protein] + NADH + H+ (R01403, EC 1.3.1.9). Catalysed by enoyl-[acyl-carrier protein] reductase I: CQW49_09320, CQW49_16835; enoyl-[acyl-carrier protein] reductase II: CQW49_21890.
trans-2,3-Dehydroacyl-[acyl-carrier protein] <=> Acyl-[acyl-carrier protein]. Acyl-[acyl-carrier protein] + NADP+ <=> trans-2,3-Dehydroacyl-[acyl-carrier protein] + NADPH + H+ (R01404, EC 1.3.1.10). Catalysed by enoyl-[acyl-carrier protein] reductase I: CQW49_09320, CQW49_16835.
Hexadecanoyl-[acp] + Malonyl-[acyl-carrier protein] => 3-Oxostearoyl-[acp]. Hexadecanoyl-[acp] + Malonyl-[acyl-carrier protein] <=> 3-Oxostearoyl-[acp] + Acyl-carrier protein + CO2 (R07762, EC 2.3.1.179, 2.3.1.41). Catalysed by 3-oxoacyl-[acyl-carrier-protein] synthase I: CQW49_09315; 3-oxoacyl-[acyl-carrier-protein] synthase II: fabF, CQW49_23780.
3-Oxostearoyl-[acp] <=> (3R)-3-Hydroxyoctadecanoyl-[acyl-carrier protein]. 3-Oxostearoyl-[acp] + NADPH + H+ <=> (3R)-3-Hydroxyoctadecanoyl-[acyl-carrier protein] + NADP+ (R07763, EC 1.1.1.100). Catalysed by 3-oxoacyl-[acyl-carrier protein] reductase: CQW49_04145, CQW49_17680.
(3R)-3-Hydroxyoctadecanoyl-[acyl-carrier protein] <=> (2E)-Octadecenoyl-[acp]. (3R)-3-Hydroxyoctadecanoyl-[acyl-carrier protein] <=> (2E)-Octadecenoyl-[acp] + H2O (R07764, EC 2.3.1.-, 4.2.1.-). Catalysed by 3-hydroxyacyl-[acyl-carrier-protein] dehydratase: fabZ.
(2E)-Octadecenoyl-[acp] <=> Octadecanoyl-[acyl-carrier protein]. (2E)-Octadecenoyl-[acp] + NADH + H+ <=> Octadecanoyl-[acyl-carrier protein] + NAD+ (R07765, EC 1.3.1.9). Catalysed by enoyl-[acyl-carrier protein] reductase I: CQW49_09320, CQW49_16835; enoyl-[acyl-carrier protein] reductase II: CQW49_21890.
trans-Dec-2-enoyl-[acp] <=> cis-Dec-3-enoyl-[acp] (R07639, EC 5.3.3.14). Catalysed by 3-hydroxyacyl-[acyl-carrier protein] dehydratase / trans-2-decenoyl-[acyl-carrier protein] isomerase: CQW49_09310.
Long-chain fatty acid => Long-chain acyl-CoA. ATP + Long-chain fatty acid + CoA <=> AMP + Diphosphate + Long-chain acyl-CoA (R00390, EC 6.2.1.3). Catalysed by long-chain-fatty-acid---CoA ligase: CQW49_01835.

## Other genes on the map
CQW49_17455: phosphopantetheine-binding protein [K02078]
CQW49_17685: acyl carrier protein [K02078]
CQW49_13625: hypothetical protein [K02078]

Name of this pathway: Fatty acid biosynthesis - Methylosinus trichosporium
KEGG pathway mtw00061
Class: Metabolism > Lipid metabolism

## Modules complete in this genome
beta-Oxidation, acyl-CoA synthesis (M00086)
Fatty acid biosynthesis, initiation (M00082)
Fatty acid biosynthesis, elongation (M00083)
